# RNA biosynthesis > RNA polymerase II-dependent transcription > transcription initiation

Organism: Medicago truncatula
Source: MapMan bin assignment (PLAZA 5.0)

RNA biosynthesis > RNA polymerase II-dependent transcription > transcription initiation > TFIIa basal transcription factor heterodimer (3):
Medtr2g097740, Medtr5g066740, Medtr7g005540

RNA biosynthesis > RNA polymerase II-dependent transcription > transcription initiation > basal transcription factor (TFIIb) (4):
- Medtr3g037190
- Medtr1g053065
- Medtr3g040150
- Medtr7g091230

RNA biosynthesis > RNA polymerase II-dependent transcription > transcription initiation > TFIIe basal transcription factor heterodimer (7):
Medtr0411s0050, Medtr3g109978, Medtr3g110015, Medtr5g010620, Medtr7g055620, Medtr8g077000, Medtr8g096950

RNA biosynthesis > RNA polymerase II-dependent transcription > transcription initiation > TFIIf basal transcription factor heterodimer (4):
Medtr6g033365 Medtr2g025620 Medtr3g112490 Medtr2g025590

RNA biosynthesis > RNA polymerase II-dependent transcription > transcription initiation > TFIIh basal transcription factor complex (14):
Medtr1g083060 Medtr1g090110 Medtr2g084735 Medtr3g054080 Medtr3g072430 Medtr3g072660 Medtr4g088935 Medtr5g055880 Medtr5g055890 Medtr6g006900 Medtr6g071555 Medtr6g080470 Medtr7g089440 Medtr8g098675

RNA biosynthesis > RNA polymerase II-dependent transcription > transcription initiation > TATA box-binding protein (TBP) regulation (6):
- Medtr2g056000
- Medtr3g012030
- Medtr4g035100
- Medtr4g112380
- Medtr5g088760
- Medtr8g041420

RNA biosynthesis > RNA polymerase II-dependent transcription > transcription initiation > SNAP snRNA transcription factor complex (7):
Medtr1g043000, Medtr3g113180, Medtr4g064230, Medtr4g115320, Medtr4g134340, Medtr6g080360, Medtr8g042940

Identifier: 15.3.3
Parent bin: RNA biosynthesis > RNA polymerase II-dependent transcription
Child terms with annotated genes: RNA biosynthesis > RNA polymerase II-dependent transcription > transcription initiation > TFIIa basal transcription factor heterodimer (3); RNA biosynthesis > RNA polymerase II-dependent transcription > transcription initiation > basal transcription factor (TFIIb) (4); RNA biosynthesis > RNA polymerase II-dependent transcription > transcription initiation > TFIIe basal transcription factor heterodimer (7); RNA biosynthesis > RNA polymerase II-dependent transcription > transcription initiation > TFIIf basal transcription factor heterodimer (4); RNA biosynthesis > RNA polymerase II-dependent transcription > transcription initiation > TFIIh basal transcription factor complex (14); RNA biosynthesis > RNA polymerase II-dependent transcription > transcription initiation > TATA box-binding protein (TBP) regulation (6); RNA biosynthesis > RNA polymerase II-dependent transcription > transcription initiation > SNAP snRNA transcription factor complex (7)
